Glycerophospholipid metabolism in Peribacillus asahii

Class: Membrane lipid metabolism. Proteins placed by automatic annotation (unreviewed entries).

Member: glycerol-3-phosphate dehydrogenase [NAD(P)(+)] (EC 1.1.1.94); glycerol-3-phosphate dehydrogenase (NAD(+)) (EC 1.1.1.8). Genes: gpsA (D1953_01385, A0A398BI41)
  sn-glycerol 3-phosphate + NAD(+) = dihydroxyacetone phosphate + NADH + H(+) [RHEA:11092]
  sn-glycerol 3-phosphate + NADP(+) = dihydroxyacetone phosphate + NADPH + H(+) [RHEA:11096]
Member: heptaprenylglyceryl phosphate synthase (EC 2.5.1.n9). Genes: pcrB (D1953_18510, A0A398AXJ2)
  sn-glycerol 1-phosphate + all-trans-heptaprenyl diphosphate = 3-heptaprenyl-sn-glycero-1-phosphate + diphosphate [RHEA:33495]
